# Cell cycle organisation > DNA replication > telomere replication > telomerase ribonucleoprotein complex > reverse transcriptase protein component TERT

Organism: Gossypium hirsutum
Source: MapMan bin assignment (PLAZA 5.0)

Genes assigned to this bin (2):
- Gohir.A05G396700
- Gohir.D04G018600

Identifier: 13.2.5.1.1
Parent bin: Cell cycle organisation > DNA replication > telomere replication > telomerase ribonucleoprotein complex
